# Glycosphingolipid biosynthesis - globo and isoglobo series - Leptopilina heterotoma
KEGG pathway lht00603
Organism: Leptopilina heterotoma (Eukaryotes > Animals > Insects > Hymenoptera)
The steps and any description are KEGG's general ones. This genome's genes are matched to them by orthology.
Only part of this genome's gene assignments is listed here.
Class: Metabolism > Glycan biosynthesis and metabolism

[Reactions]
- Lactosylceramide => Globotriaosylceramide. UDP-D-galactose + Lactosylceramide <=> UDP + Globotriaosylceramide (R05960, EC 2.4.1.228). Catalysed by lactosylceramide 4-alpha-galactosyltransferase: 122507282.
- Globoside => Globotriaosylceramide. H2O + Globoside <=> N-Acetyl-D-galactosamine + Globotriaosylceramide (R05963, EC 3.2.1.52). Catalysed by hexosaminidase: Hexo1 (122502331), 122504357, 122512762.
- Galactosylgloboside => Globo-H. GDP-L-fucose + Galactosylgloboside <=> GDP + Globo-H (R05968, EC 2.4.1.69). Catalysed by galactoside 2-L-fucosyltransferase 1/2: 122511689.
- Forssman antigen => Globoside. H2O + Forssman antigen <=> N-Acetyl-D-galactosamine + Globoside (R05966, EC 3.2.1.49). Catalysed by alpha-N-acetylgalactosaminidase: 122498484.
- Globoside => IV4-alpha-Gal-Gb4Cer. UDP-D-galactose + Globoside <=> UDP + IV4-alpha-Gal-Gb4Cer (R11376, EC 2.4.1.228). Catalysed by lactosylceramide 4-alpha-galactosyltransferase: 122507282.
- NORint => NOR2 antigen. UDP-D-galactose + NORint <=> UDP + NOR2 antigen (R11377, EC 2.4.1.228). Catalysed by lactosylceramide 4-alpha-galactosyltransferase: 122507282.
